Lipid IV(A) biosynthesis in Hydrogenovibrio thermophilus

Class: Glycolipid biosynthesis. Proteins placed by automatic annotation (unreviewed entries).

Sub-pathway: lipid IV(A) from (3R)-3-hydroxytetradecanoyl-[acyl-carrier-protein] and UDP-N-acetyl-alpha-D-glucosamine
Step 1 of 6: acyl-[acyl-carrier-protein]--UDP-N-acetylglucosamine O-acyltransferase (EC 2.3.1.129). Genes: lpxA (EPV75_07025, A0A410H3N7)
  a (3R)-hydroxyacyl-[ACP] + UDP-N-acetyl-alpha-D-glucosamine = a UDP-3-O-[(3R)-3-hydroxyacyl]-N-acetyl-alpha-D-glucosamine + holo-[ACP] [RHEA:67812]
Step 2 of 6: UDP-3-O-acyl-N-acetylglucosamine deacetylase (EC 3.5.1.108). Genes: lpxC (EPV75_03590, A0A410H1M8)
  a UDP-3-O-[(3R)-3-hydroxyacyl]-N-acetyl-alpha-D-glucosamine + H2O = a UDP-3-O-[(3R)-3-hydroxyacyl]-alpha-D-glucosamine + acetate [RHEA:67816]
Step 4 of 6: UDP-2,3-diacylglucosamine diphosphatase (EC 3.6.1.54). Genes: lpxH (EPV75_05130, A0A410H2H0)
  UDP-2-N,3-O-bis[(3R)-3-hydroxytetradecanoyl]-alpha-D-glucosamine + H2O = 2-N,3-O-bis[(3R)-3-hydroxytetradecanoyl]-alpha-D-glucosaminyl 1-phosphate + UMP + 2 H(+) [RHEA:25213]
Step 6 of 6: tetraacyldisaccharide 4'-kinase (EC 2.7.1.130). Genes: lpxK (EPV75_05420, A0A410H2I5)
  a lipid A disaccharide + ATP = a lipid IVA + ADP + H(+) [RHEA:67840]
